One subsystem of EMBL GEMs Rubrivivax gelatinosus IL144, a genome-scale metabolic model of Rubrivivax gelatinosus IL144: 26 reactions and 25 genes.
The model file names no subsystems; reactions are grouped by the subsystem or pathway that their identifiers have in BiGG, VMH, KEGG or MetaCyc, so a group may be only a fragment of its pathway.

- 5-amino-1-(5-phospho-D-ribosyl)imidazole-4-carboxylate ⇌ 5-phosphoribosyl-5-carboxyaminoimidazole in the cytosol. Phosphoribosylaminoimidazole carboxylase (mutase rxn) (EC 5.4.99.18), encoded by WP_043783736.1.
- L-Aspartate + Carbamoyl phosphate → N-Carbamoyl-L-aspartate + H+ + Phosphate in the cytosol. Aspartate carbamoyltransferase (EC 2.1.3.2), encoded by WP_014430385.1.
- (S)-Dihydroorotate + H2O ⇌ N-Carbamoyl-L-aspartate + H+ in the cytosol. Dihydroorotase (EC 3.5.2.3), encoded by WP_014427150.1 or WP_014428136.1 or WP_014430384.1.
- ATP + L-Glutamine + H2O + UTP → ADP + CTP + L-Glutamate + 2 H+ + Phosphate in the cytosol. CTP synthase (glutamine) (EC 6.3.4.2), encoded by WP_014427712.1.
- (S)-Dihydroorotate + Ubiquinone-8 → Orotate + Ubiquinol-8 in the cytosol. Dihydoorotic acid dehydrogenase (quinone8), encoded by WP_014427824.1.
- Orotidine 5'-phosphate + Diphosphate ⇌ Orotate + 5-Phospho-alpha-D-ribose 1-diphosphate in the cytosol. Orotate phosphoribosyltransferase (EC 2.4.2.10), encoded by WP_043784400.1.
- L-Glutamine + H2O + 5-Phospho-alpha-D-ribose 1-diphosphate → L-Glutamate + Diphosphate + 5-Phospho-beta-D-ribosylamine in the cytosol. Glutamine phosphoribosyldiphosphate amidotransferase (EC 2.4.2.14), encoded by WP_014427471.1.
- ATP + Glycine + 5-Phospho-beta-D-ribosylamine ⇌ ADP + N1-(5-Phospho-D-ribosyl)glycinamide + H+ + Phosphate in the cytosol. Phosphoribosylglycinamide synthase (EC 6.3.4.13), encoded by WP_014430043.1.
- 10-Formyltetrahydrofolate + N1-(5-Phospho-D-ribosyl)glycinamide ⇌ N2-Formyl-N1-(5-phospho-D-ribosyl)glycinamide + H+ + 5,6,7,8-Tetrahydrofolate in the cytosol. Phosphoribosylglycinamide formyltransferase (EC 2.1.2.2), encoded by WP_014429617.1.
- ATP + N2-Formyl-N1-(5-phospho-D-ribosyl)glycinamide + L-Glutamine + H2O → ADP + 2-(Formamido)-N1-(5-phospho-D-ribosyl)acetamidine + L-Glutamate + H+ + Phosphate in the cytosol. Phosphoribosylformylglycinamidine synthase (EC 6.3.5.3), encoded by WP_014428587.1.
- ATP + 2-(Formamido)-N1-(5-phospho-D-ribosyl)acetamidine → ADP + 5-amino-1-(5-phospho-D-ribosyl)imidazole + 2 H+ + Phosphate in the cytosol. Phosphoribosylaminoimidazole synthase (EC 6.3.3.1), encoded by WP_014429501.1.
- 5-amino-1-(5-phospho-D-ribosyl)imidazole + ATP + Bicarbonate → 5-phosphoribosyl-5-carboxyaminoimidazole + ADP + H+ + Phosphate in the cytosol. Phosphoribosylaminoimidazole carboxylase (EC 6.3.4.18), encoded by WP_014426690.1.
- 10-Formyltetrahydrofolate + 5-Amino-1-(5-Phospho-D-ribosyl)imidazole-4-carboxamide ⇌ 5-Formamido-1-(5-phospho-D-ribosyl)imidazole-4-carboxamide + 5,6,7,8-Tetrahydrofolate in the cytosol. Phosphoribosylaminoimidazolecarboxamide formyltransferase (EC 2.1.2.3), encoded by WP_014427233.1.
- H2O + IMP ⇌ 5-Formamido-1-(5-phospho-D-ribosyl)imidazole-4-carboxamide in the cytosol. IMP cyclohydrolase (EC 3.5.4.10), encoded by WP_014427233.1.
- ATP + Formate + N1-(5-Phospho-D-ribosyl)glycinamide → ADP + N2-Formyl-N1-(5-phospho-D-ribosyl)glycinamide + H+ + Phosphate in the cytosol. GAR transformylase-T (EC 2.1.2.-), encoded by WP_014426724.1.
- (S)-Dihydroorotate + Menaquinone 8 → Menaquinol 8 + Orotate in the cytosol. Dihydroorotic acid (menaquinone-8), encoded by WP_014427824.1.
- (S)-Dihydroorotate + O2 → Hydrogen peroxide + Orotate in the cytosol. Dihydoorotic acid dehydrogenase  irreversible (EC 1.3.99.11), encoded by WP_014427824.1.
- H+ + Orotidine 5'-phosphate → CO2 + UMP in the cytosol. Orotidine-5'-phosphate decarboxylase (EC 4.1.1.23), encoded by WP_014430768.1.
- 5-amino-1-(5-phospho-D-ribosyl)imidazole-4-carboxylate + L-Aspartate + ATP → (S)-2-[5-Amino-1-(5-phospho-D-ribosyl)imidazole-4-carboxamido]succinate + ADP + H+ + Phosphate in the cytosol. Phosphoribosylaminoimidazolesuccinocarboxamide synthase (EC 6.3.2.6), encoded by WP_014426687.1.
- (S)-2-[5-Amino-1-(5-phospho-D-ribosyl)imidazole-4-carboxamido]succinate ⇌ 5-Amino-1-(5-Phospho-D-ribosyl)imidazole-4-carboxamide + Fumarate in the cytosol. Adenylosuccinate lyase (EC 4.3.2.2), encoded by WP_014430767.1.
- N6-(1,2-Dicarboxyethyl)-AMP ⇌ AMP + Fumarate in the cytosol. Adenylsuccinate lyase (EC 4.3.2.2), encoded by WP_014430767.1.
- L-Aspartate + GTP + IMP → N6-(1,2-Dicarboxyethyl)-AMP + GDP + 2 H+ + Phosphate in the cytosol. Adenylosuccinate synthase (EC 6.3.4.4), encoded by WP_014428946.1.
- GMP + 2 H+ + NADPH → IMP + NADP+ + Ammonium in the cytosol. GMP reductase (EC 1.7.1.7), encoded by WP_014429592.1.
- H2O + IMP + NAD+ → H+ + NADH + Xanthosine 5'-phosphate in the cytosol. IMP dehydrogenase (EC 1.1.1.205), encoded by WP_014427670.1 or WP_014429297.1.
- ATP + Ammonium + Xanthosine 5'-phosphate → AMP + GMP + 2 H+ + Diphosphate in the cytosol. GMP synthase (EC 6.3.5.2), encoded by WP_014428819.1.
- ATP + L-Glutamine + H2O + Xanthosine 5'-phosphate → AMP + L-Glutamate + GMP + 2 H+ + Diphosphate in the cytosol. GMP synthase (EC 6.3.5.2), encoded by WP_014428819.1 or WP_014429295.1.

Subsystem: Purine and Pyrimidine Biosynthesis